One subsystem of AGORA2 Candidatus Soleaferrea massiliensis AP7, a genome-scale metabolic model of Candidatus Soleaferrea massiliensis AP7, version 2.01: 8 reactions and 7 genes.

1. anthranilate synthase, EC 4.1.3.27
   chorismate + L-glutamine -> anthranilate + L-glutamate + H+ + Pyruvate  (cytosol)
   Genes: BN348_RS05040 and BN348_RS05045

2. anthranilate phosphoribosyltransferase, EC 2.4.2.18
   anthranilate + 5-Phospho-alpha-D-ribose 1-diphosphate -> Diphosphate + N-(5-Phospho-D-ribosyl)anthranilate  (cytosol)
   Genes: BN348_RS05035

3. phosphoribosylanthranilate isomerase, EC 5.3.1.24
   N-(5-Phospho-D-ribosyl)anthranilate <-> 1-(2-Carboxyphenylamino)-1-deoxy-D-ribulose 5-phosphate  (cytosol)
   Genes: BN348_RS05025

4. indole-3-glycerol-phosphate synthase, EC 4.1.1.48
   1-(2-Carboxyphenylamino)-1-deoxy-D-ribulose 5-phosphate + H+ -> C-(3-Indolyl)-glycerol 3-phosphate + CO2 + H2O  (cytosol)
   Genes: BN348_RS05030

5. tryptophan synthase (indoleglycerol phosphate), EC 4.2.1.20
   C-(3-Indolyl)-glycerol 3-phosphate + L-serine -> Glyceraldehyde 3-phosphate + H2O + L-tryptophan  (cytosol)
   Genes: BN348_RS05020 and BN348_RS05015

6. (1S,2R)-1-C-(indol-3-yl)glycerol 3-phosphate, EC 4.2.1.20
   C-(3-Indolyl)-glycerol 3-phosphate <-> Glyceraldehyde 3-phosphate + Indole  (cytosol)
   Genes: BN348_RS05015 and BN348_RS05020

7. tryptophan synthase (indole), EC 4.2.1.122, 4.2.1.20
   Indole + L-serine -> H2O + L-tryptophan  (cytosol)
   Genes: BN348_RS05015 and BN348_RS05020

8. anthranilate synthase 2, EC 4.1.3.27
   chorismate + Ammonium -> anthranilate + H2O + H+ + Pyruvate  (cytosol)
   Genes: BN348_RS05045 and BN348_RS05040

Subsystem: Tryptophan metabolism